# beta-Lactam resistance - Elizabethkingia miricola
KEGG pathway elb01501
Organism: Elizabethkingia miricola (Prokaryotes > Bacteria > Bacteroidota > Elizabethkingia)
Genes are placed on KEGG's reference pathway by orthology. The organism may not use every step.
Class: Human Diseases > Drug resistance: antimicrobial

The beta-lactam antibiotics are the most widely used group of antibiotics, which exert their effect by interfering with the structural crosslinking of peptidoglycans in bacterial cell walls. Over the past decades, a rapid increase in the number of beta-lactam-resistant clinical isolates is observed. Bacterial resistance to beta-lactam antibiotics can be achieved by any of the following strategies: producing inactivating enzymes called beta-lactamases, altering the beta-lactam targets of penicillin-binding proteins (PBPs), reducing transport of beta-lactams into the periplasmic space via changes in porins, and using the mechanisms for exclusion of beta-lactams by way of efflux pumps. Resistance may result from intrinsic properties of organisms, through gene mutations, and through plasmid- and transposon-specified genes.

## Interactions and regulation (reference wiring, genes placed by orthology)
  Key: -> activation, -| inhibition, => induced expression, =| repressed expression, --- binding, -+- dissociation, ..> indirect effect, -/- lost interaction, ... state change.
  ybbD -| mecI/VO54_00123 [blaI]/VO54_02561 [blaI] (indirect effect)
  mecI/VO54_00123 [blaI]/VO54_02561 [blaI] =| per1
  per1 -| beta-Lactam antibiotics
  beta-Lactam antibiotics -| mrcA; pbp; penA; the complex of bepE_1 group (bepE_1, czcA_3, bepE_2, bepE_3, bepE_4, bepE_5, mdtB, mdtC) + mexA_1 group (mexA_1, bepF_1, bepF_2, mdtE, acrA, bepF_3, mexA_2) + bepC_1 group (bepC_1, bepC_2, bepC_3, tolC_1, tolC_2, oprM_1, oprM_2, cusC, ttgI, oprM_3, oprM_4, VO54_00282 [tolC], VO54_00951 [tolC])
  beta-Lactam antibiotics -> VO54_00482 [ampG] (indirect effect)
  beta-Lactam antibiotics -> VO54_00515 [blaR1]/VO54_02562 [blaR1]
  VO54_00515 [blaR1]/VO54_02562 [blaR1] -| mecI/VO54_00123 [blaI]/VO54_02561 [blaI]
  VO54_00482 [ampG] -> ybbD (indirect effect)

## Genes
  VO54_00482: muropeptide transporter [K08218]
  ybbD (VO54_03147): putative lipoprotein YbbD precursor [K01207; EC 3.2.1.52]
  VO54_00515: BlaR1 peptidase M56 [K02172]
  VO54_02562: BlaR1 peptidase M56 [K02172]
  VO54_00123: Penicillinase repressor [K02171]
  mecI (VO54_00517): Methicillin resistance regulatory protein MecI [K02171]
  VO54_02561: Penicillinase repressor [K02171]
  per1 (VO54_01170): Extended-spectrum beta-lactamase PER-1 precursor [K17836; EC 3.5.2.6]
  mexA_1 (VO54_00662): Multidrug resistance protein MexA precursor [K03585]
  bepF_1 (VO54_01119): Efflux pump periplasmic linker BepF [K03585]
  bepF_2 (VO54_01672): Efflux pump periplasmic linker BepF [K03585]
  mdtE (VO54_01760): Multidrug resistance protein MdtE precursor [K03585]
  acrA (VO54_02184): Multidrug efflux pump subunit AcrA precursor [K03585]
  bepF_3 (VO54_03514): Efflux pump periplasmic linker BepF [K03585]
  mexA_2 (VO54_03947): Multidrug resistance protein MexA precursor [K03585]
  bepE_1 (VO54_00661): Efflux pump membrane transporter BepE [K18138]
  czcA_3 (VO54_00976): Cobalt-zinc-cadmium resistance protein CzcA [K18138]
  bepE_2 (VO54_01118): Efflux pump membrane transporter BepE [K18138]
  bepE_3 (VO54_01673): Efflux pump membrane transporter BepE [K18138]
  bepE_4 (VO54_01761): Efflux pump membrane transporter BepE [K18138]
  bepE_5 (VO54_02185): Efflux pump membrane transporter BepE [K18138]
  mdtB (VO54_03515): Multidrug resistance protein MdtB [K18138]
  mdtC (VO54_03946): Multidrug resistance protein MdtC [K18138]
  oprM_1 (VO54_00660): Outer membrane protein OprM precursor [K18139]
  oprM_2 (VO54_01117): Outer membrane protein OprM precursor [K18139]
  cusC (VO54_01324): Cation efflux system protein CusC precursor [K18139]
  ttgI (VO54_01674): Toluene efflux pump outer membrane protein TtgI precursor [K18139]
  oprM_3 (VO54_01762): Outer membrane protein OprM precursor [K18139]
  oprM_4 (VO54_02186): Outer membrane protein OprM precursor [K18139]
  VO54_00282: Outer membrane efflux protein [K12340]
  VO54_00951: Outer membrane efflux protein [K12340]
  bepC_1 (VO54_02736): Outer membrane efflux protein BepC precursor [K12340]
  bepC_2 (VO54_02770): Outer membrane efflux protein BepC precursor [K12340]
  bepC_3 (VO54_03516): Outer membrane efflux protein BepC precursor [K12340]
  tolC_1 (VO54_03634): Outer membrane protein TolC precursor [K12340]
  tolC_2 (VO54_03948): Outer membrane protein TolC precursor [K12340]
  mrcA (VO54_02744): Penicillin-binding protein 1A [K05366; EC 2.4.99.28, 3.4.16.4]
  pbp (VO54_02658): Beta-lactam-inducible penicillin-binding protein [K05515; EC 3.4.16.4]
  penA (VO54_02527): Penicillin-binding protein 2 [K03587; EC 3.4.16.4]

## Modules complete in this genome
  beta-Lactam resistance, Bla system (M00627)
